Organism: Paracidovorax wautersii. Proteins placed by automatic annotation (unreviewed entries).

Sub-pathway: (S)-tetrahydrodipicolinate from L-aspartate
Step 1 of 4: aspartate kinase (EC 2.7.2.4). Genes: SAMN04489711_104307 (A0A1I2CV35)
  L-aspartate + ATP = 4-phospho-L-aspartate + ADP [RHEA:23776]
Step 2 of 4: aspartate-semialdehyde dehydrogenase (EC 1.2.1.11). Genes: asd (SAMN04489711_104328, A0A1I2CVW4)
  L-aspartate 4-semialdehyde + phosphate + NADP(+) = 4-phospho-L-aspartate + NADPH + H(+) [RHEA:24284]
Step 3 of 4: 4-hydroxy-tetrahydrodipicolinate synthase (EC 4.3.3.7). Genes: dapA (SAMN04489711_104202, A0A1I2CNW9), dapA (SAMN04489711_10792, A0A1I2EH20)
  L-aspartate 4-semialdehyde + pyruvate = (2S,4S)-4-hydroxy-2,3,4,5-tetrahydrodipicolinate + H2O + H(+) [RHEA:34171]
Step 4 of 4: 4-hydroxy-tetrahydrodipicolinate reductase (EC 1.17.1.8). Genes: dapB (SAMN04489711_11631, A0A1I2GR03)
  (S)-2,3,4,5-tetrahydrodipicolinate + NADP(+) + H2O = (2S,4S)-4-hydroxy-2,3,4,5-tetrahydrodipicolinate + NADPH + H(+) [RHEA:35331]
  (S)-2,3,4,5-tetrahydrodipicolinate + NAD(+) + H2O = (2S,4S)-4-hydroxy-2,3,4,5-tetrahydrodipicolinate + NADH + H(+) [RHEA:35323]

Sub-pathway: LL-2,6-diaminopimelate from (S)-tetrahydrodipicolinate (succinylase route)
Step 1 of 3: 2,3,4,5-tetrahydropyridine-2,6-dicarboxylate N-succinyltransferase (EC 2.3.1.117). Genes: dapD (SAMN04489711_105198, A0A1I2DHC9)
  (S)-2,3,4,5-tetrahydrodipicolinate + succinyl-CoA + H2O = (S)-2-succinylamino-6-oxoheptanedioate + CoA [RHEA:17325]
Step 3 of 3: succinyl-diaminopimelate desuccinylase (EC 3.5.1.18). Genes: dapE (SAMN04489711_105200, A0A1I2DIP0), SAMN04489711_10750 (A0A1I2EF06)
  N-succinyl-(2S,6S)-2,6-diaminopimelate + H2O = (2S,6S)-2,6-diaminopimelate + succinate [RHEA:22608]

Sub-pathway: DL-2,6-diaminopimelate from LL-2,6-diaminopimelate
Step 1 of 1: diaminopimelate epimerase (EC 5.1.1.7). Genes: dapF (SAMN04489711_10835, A0A1I2EQV9)
  (2S,6S)-2,6-diaminopimelate = meso-2,6-diaminopimelate [RHEA:15393]

Sub-pathway: L-lysine from DL-2,6-diaminopimelate
Step 1 of 1: diaminopimelate decarboxylase (EC 4.1.1.20). Genes: lysA (SAMN04489711_11292, A0A1I2FYC9)
  meso-2,6-diaminopimelate + H(+) = L-lysine + CO2 [RHEA:15101]

Pathway: L-lysine biosynthesis via DAP pathway (amino-acid biosynthesis) in Paracidovorax wautersii.
